Nitrate reduction (assimilation) in Aspergillus fumigatus A1163

Class: Nitrogen metabolism. Proteins placed by automatic annotation (unreviewed entries).

Member: nitrite reductase [NAD(P)H] (EC 1.7.1.4); nitrite reductase (NADH) (EC 1.7.1.15). Genes: AFUB_012310 (B0XR69)
  NH4(+) + 3 NAD(+) + 2 H2O = nitrite + 3 NADH + 5 H(+) [RHEA:24628]
  NH4(+) + 3 NADP(+) + 2 H2O = nitrite + 3 NADPH + 5 H(+) [RHEA:24632]
